Pathway: Pentose and glucuronate interconversions - Ensifer sp. PDNC004
KEGG pathway enp00040
Organism: Ensifer sp. PDNC004 (Prokaryotes > Bacteria > Alphaproteobacteria > Ensifer)
Projected from a reference pathway through KEGG orthologs, so not all of it need apply to this organism.
Class: Metabolism > Carbohydrate metabolism

## Reactions
UDP-glucose <=> UDP-glucuronate. UDP-glucose + H2O + 2 NAD+ <=> UDP-glucuronate + 2 NADH + 2 H+ (R00286, EC 1.1.1.22). Catalysed by UDPglucose 6-dehydrogenase: JVX98_07565, rkpK (JVX98_16560).
Xylitol <=> D-Xylulose. Xylitol + NAD+ <=> D-Xylulose + NADH + H+ (R01896, EC 1.1.1.9). Catalysed by D-xylulose reductase: JVX98_04820.
D-Xylulose <=> D-Xylulose 5-phosphate. ATP + D-Xylulose <=> ADP + D-Xylulose 5-phosphate (R01639, EC 2.7.1.17). Catalysed by xylulokinase: xylB (JVX98_24625).
D-Glucose 1-phosphate => UDP-glucose. UTP + D-Glucose 1-phosphate <=> Diphosphate + UDP-glucose (R00289, EC 2.7.7.9). Catalysed by UTP--glucose-1-phosphate uridylyltransferase: galU (JVX98_07745), JVX98_07850, galU (JVX98_25110).
D-Mannonate <=> 2-Dehydro-3-deoxy-D-gluconate. D-Mannonate <=> 2-Dehydro-3-deoxy-D-gluconate + H2O (R05606, EC 4.2.1.8). Catalysed by mannonate dehydratase: uxuA (JVX98_05035), JVX98_05065.
D-Tagaturonate => D-Altronate. D-Altronate + NAD+ <=> D-Tagaturonate + NADH + H+ (R02555, EC 1.1.1.58). Catalysed by tagaturonate reductase: JVX98_22450.
3-Dehydro-L-gulonate => 3-Dehydro-L-gulonate 6-phosphate. 3-Dehydro-L-gulonate + ATP <=> 3-Dehydro-L-gulonate 6-phosphate + ADP (R07127, EC 2.7.1.53). Catalysed by L-xylulokinase: JVX98_06005.
L-Xylulose <=> L-Xylulose 5-phosphate. ATP + L-Xylulose <=> ADP + L-Xylulose 5-phosphate (R01901, EC 2.7.1.53). Catalysed by L-xylulokinase: JVX98_06005.
L-Xylulose <=> L-Lyxose (R01906, EC 5.3.1.-). Catalysed by L-rhamnose isomerase / sugar isomerase: rhaI (JVX98_19225).
2,5-Dioxopentanoate => 2-Oxoglutarate. 2,5-Dioxopentanoate + NADP+ + H2O <=> 2-Oxoglutarate + NADPH + H+ (R00264, EC 1.2.1.26). Catalysed by 2,5-dioxopentanoate dehydrogenase: JVX98_05480.
2,5-Dioxopentanoate => 2-Oxoglutarate. 2,5-Dioxopentanoate + NAD+ + H2O <=> 2-Oxoglutarate + NADH + H+ (R11768, EC 1.2.1.-). Catalysed by alpha-ketoglutaric semialdehyde dehydrogenase: JVX98_27265, JVX98_29510.
D-Xylose <=> D-Xylulose (R01432, EC 5.3.1.5). Catalysed by xylose isomerase: xylA (JVX98_24635).
D-Xylulose <=> D-Lyxose (R01898, EC 5.3.1.15). Catalysed by D-lyxose ketol-isomerase: JVX98_11245.
D-Ribulose 5-phosphate <=> D-Xylulose 5-phosphate (R01529, EC 5.1.3.1). Catalysed by ribulose-phosphate 3-epimerase: JVX98_12185.
D-Ribulose <=> D-Ribulose 5-phosphate. ATP + D-Ribulose <=> ADP + D-Ribulose 5-phosphate (R01526, EC 2.7.1.47). Catalysed by D-ribulokinase: JVX98_26800; D-ribulokinase: JVX98_08445.
D-Ribulose 1-phosphate <=> Glycerone phosphate + Glycolaldehyde (R12696, EC 4.1.2.17). Catalysed by L-fuculose-phosphate aldolase: JVX98_02710.
